L-phenylalanine biosynthesis in Acaryochloris marina MBIC11017

Class: Amino-acid biosynthesis. Proteins placed by automatic annotation (unreviewed entries).

Sub-pathway: phenylpyruvate from prephenate
Step 1 of 1: prephenate dehydratase (EC 4.2.1.51). Genes: pheA (AM1_1839, B0CDD4)
  prephenate + H(+) = 3-phenylpyruvate + CO2 + H2O [RHEA:21648]
